Pathway: Phenylalanine, tyrosine and tryptophan biosynthesis - Riemerella anatipestifer ATCC 11845 = DSM 15868
KEGG pathway ran00400
Organism: Riemerella anatipestifer ATCC 11845 = DSM 15868 (Prokaryotes > Bacteria > Bacteroidota > Riemerella)
Projected from a reference pathway through KEGG orthologs, so not all of it need apply to this organism.
Class: Metabolism > Amino acid metabolism

## Tryptophan biosynthesis, chorismate => tryptophan (module M00023, complete in this genome)
Step 1: Chorismate => Anthranilate. Chorismate + Ammonia <=> Anthranilate + Pyruvate + H2O (R00985, EC 4.1.3.27). Catalysed by anthranilate synthase component I: Riean_0240; anthranilate synthase component II: Riean_0239. Alternatively: Chorismate + L-Glutamine <=> Anthranilate + Pyruvate + L-Glutamate (R00986, EC 4.1.3.27). Catalysed by anthranilate synthase component I: Riean_0240; anthranilate synthase component II: Riean_0239.
Step 2: Anthranilate <=> N-(5-Phospho-D-ribosyl)anthranilate. N-(5-Phospho-D-ribosyl)anthranilate + Diphosphate <=> Anthranilate + 5-Phospho-alpha-D-ribose 1-diphosphate (R01073, EC 2.4.2.18). Catalysed by anthranilate phosphoribosyltransferase: Riean_0238.
Step 3: N-(5-Phospho-D-ribosyl)anthranilate <=> 1-(2-Carboxyphenylamino)-1-deoxy-D-ribulose 5-phosphate (R03509, EC 5.3.1.24). Catalysed by phosphoribosylanthranilate isomerase: Riean_0235.
Step 4: 1-(2-Carboxyphenylamino)-1-deoxy-D-ribulose 5-phosphate <=> Indoleglycerol phosphate. 1-(2-Carboxyphenylamino)-1-deoxy-D-ribulose 5-phosphate <=> Indoleglycerol phosphate + CO2 + H2O (R03508, EC 4.1.1.48). Catalysed by indole-3-glycerol phosphate synthase: Riean_0236.
Step 5: Indoleglycerol phosphate <=> L-Tryptophan. L-Serine + Indoleglycerol phosphate <=> L-Tryptophan + D-Glyceraldehyde 3-phosphate + H2O (R02722, EC 4.2.1.20). Catalysed by tryptophan synthase alpha chain: Riean_0232; tryptophan synthase beta chain: Riean_0234.

## Shikimate pathway, phosphoenolpyruvate + erythrose-4P => chorismate (module M00022, partly present)
Step 1: Phosphoenolpyruvate + D-Erythrose 4-phosphate => 2-Dehydro-3-deoxy-D-arabino-heptonate 7-phosphate. Reaction R01826. No gene is listed for this step.
Step 2: 2-Dehydro-3-deoxy-D-arabino-heptonate 7-phosphate => 3-Dehydroquinate. 2-Dehydro-3-deoxy-D-arabino-heptonate 7-phosphate <=> 3-Dehydroquinate + Orthophosphate (R03083, EC 4.2.3.4). Catalysed by 3-dehydroquinate synthase: Riean_1777.
Step 3: 3-Dehydroquinate <=> 3-Dehydroshikimate. 3-Dehydroquinate <=> 3-Dehydroshikimate + H2O (R03084, EC 4.2.1.10). Catalysed by 3-dehydroquinate dehydratase II: Riean_1184.
Step 4: 3-Dehydroshikimate <=> Shikimate. Reaction R02413. No gene is listed for this step.
Step 5: Shikimate => Shikimate 3-phosphate. ATP + Shikimate <=> ADP + Shikimate 3-phosphate (R02412, EC 2.7.1.71). Catalysed by shikimate kinase: Riean_0493.
Step 6: Shikimate 3-phosphate <=> 5-O-(1-Carboxyvinyl)-3-phosphoshikimate. Phosphoenolpyruvate + Shikimate 3-phosphate <=> Orthophosphate + 5-O-(1-Carboxyvinyl)-3-phosphoshikimate (R03460, EC 2.5.1.19). Catalysed by 3-phosphoshikimate 1-carboxyvinyltransferase: Riean_0769.
Step 7: 5-O-(1-Carboxyvinyl)-3-phosphoshikimate => Chorismate. 5-O-(1-Carboxyvinyl)-3-phosphoshikimate <=> Chorismate + Orthophosphate (R01714, EC 4.2.3.5). Catalysed by chorismate synthase: Riean_0535.

## Phenylalanine biosynthesis, chorismate => phenylpyruvate => phenylalanine (module M00024, partly present)
Step 1: Chorismate <=> Prephenate (R01715, EC 5.4.99.5). Catalysed by chorismate mutase: Riean_0514.
Step 2: Prephenate => Phenylpyruvate. Prephenate <=> Phenylpyruvate + H2O + CO2 (R01373, EC 4.2.1.51). Catalysed by prephenate dehydratase: Riean_0357.
Step 3: Phenylpyruvate <=> L-Phenylalanine. L-Phenylalanine + 2-Oxoglutarate <=> Phenylpyruvate + L-Glutamate (R00694, EC 2.6.1.1). Catalysed by aspartate aminotransferase: Riean_0108, Riean_0681, Riean_1125.

## Tyrosine biosynthesis, chorismate => HPP => tyrosine (module M00025, partly present)
Step 1: Chorismate <=> Prephenate. Reaction R01715 (Riean_0514), as in step 1 of module M00024.
Step 2: Prephenate <=> 3-(4-Hydroxyphenyl)pyruvate. Prephenate + NAD+ <=> 3-(4-Hydroxyphenyl)pyruvate + CO2 + NADH + H+ (R01728, EC 1.3.1.12). Catalysed by prephenate dehydrogenase: Riean_1878.
Step 3: 3-(4-Hydroxyphenyl)pyruvate <=> L-Tyrosine. L-Tyrosine + 2-Oxoglutarate <=> 3-(4-Hydroxyphenyl)pyruvate + L-Glutamate (R00734, EC 2.6.1.1). Catalysed by aspartate aminotransferase: Riean_0108, Riean_0681, Riean_1125.

## Further reactions
* L-Arogenate => L-Phenylalanine. L-Arogenate <=> L-Phenylalanine + H2O + CO2 (R00691, EC 4.2.1.51). Catalysed by prephenate dehydratase: Riean_0357.
* Indoleglycerol phosphate <=> Indole. Indoleglycerol phosphate <=> Indole + D-Glyceraldehyde 3-phosphate (R02340, EC 4.2.1.20). Catalysed by tryptophan synthase alpha chain: Riean_0232; tryptophan synthase beta chain: Riean_0234.
* Indole => L-Tryptophan. L-Serine + Indole <=> L-Tryptophan + H2O (R00674, EC 4.2.1.20). Catalysed by tryptophan synthase alpha chain: Riean_0232; tryptophan synthase beta chain: Riean_0234.

## Modules complete in this genome
* Tryptophan biosynthesis, chorismate => tryptophan (M00023)
